Organism: Elaeis guineensis
Source: OilpalmCyc enzyme list, placed on PMN pathways by enzyme name (computationally predicted pathway/genome database)

Reaction steps:
1. thiamine + ATP => H+ + thiamine diphosphate + AMP (EC 2.7.6.2)
   enzyme: thiamine pyrophosphokinase, encoded by p5.00_sc00105_p0021, p5.00_sc00070_p0101

Genes (2): p5.00_sc00105_p0021, p5.00_sc00070_p0101

The pathway described above is: thiamine salvage III

Identifier: PWY-6898
Synonyms: thiamin salvage III
Pathway class: Thiamine Diphosphate Salvage
Evidence in the reference record: computational
